MapMan bin: Carbohydrate metabolism > sucrose metabolism > degradation > fructose kinase
Species: Citrus clementina
Database: MapMan bin assignment (PLAZA 5.0)
Identifier: 3.1.4.4
Parent bin: Carbohydrate metabolism > sucrose metabolism > degradation

Genes assigned to this bin (5):
- LOC18033371 (probable fructokinase-7)
- LOC18039401 (probable fructokinase-6, chloroplastic)
- LOC18046743 (probable fructokinase-5)
- LOC18046804 (probable fructokinase-4)
- LOC18046805 (probable fructokinase-4)
